Organism: Gemmobacter caeni. Proteins placed by automatic annotation (unreviewed entries).

Sub-pathway: (R)-pantoate from 3-methyl-2-oxobutanoate
Step 1 of 2: 3-methyl-2-oxobutanoate hydroxymethyltransferase (EC 2.1.2.11). Genes: panB (C8N34_106223, A0A2T6B1U6)
  (6R)-5,10-methylene-5,6,7,8-tetrahydrofolate + 3-methyl-2-oxobutanoate + H2O = 2-dehydropantoate + (6S)-5,6,7,8-tetrahydrofolate [RHEA:11824]
Step 2 of 2: 2-dehydropantoate 2-reductase (EC 1.1.1.169). Genes: C8N34_10623 (A0A2T6B1F6)
  (R)-pantoate + NADP(+) = 2-dehydropantoate + NADPH + H(+) [RHEA:16233]

Sub-pathway: (R)-pantothenate from (R)-pantoate and beta-alanine
Step 1 of 1: pantoate--beta-alanine ligase (AMP-forming) (EC 6.3.2.1). Genes: panC (C8N34_106222, A0A2T6B1T9)
  (R)-pantoate + beta-alanine + ATP = (R)-pantothenate + AMP + diphosphate + H(+) [RHEA:10912]

Pathway: (R)-pantothenate biosynthesis (cofactor biosynthesis) in Gemmobacter caeni.
